# DNA damage response > homologous recombination repair (HR) > Smc5-Smc6 complex > NSE5-NSE6 subcomplex

Organism: Vaccinium macrocarpon
Source: MapMan bin assignment (PLAZA 5.0)

DNA damage response > homologous recombination repair (HR) > Smc5-Smc6 complex > NSE5-NSE6 subcomplex > component NSE5 (1):
vmacro14396

Identifier: 14.3.6.3
Parent bin: DNA damage response > homologous recombination repair (HR) > Smc5-Smc6 complex
Child terms with annotated genes: DNA damage response > homologous recombination repair (HR) > Smc5-Smc6 complex > NSE5-NSE6 subcomplex > component NSE5 (1)
